Organism: Homo sapiens
Evidence: text mining, prediction, high-throughput screens or automatic expansion of pathway diagrams; not curated as such by hand

Text-mined or predicted regulation:
E2F4 (Transcription factor E2F4) regulates transcription of [this gene product] [HTRIdb, PAZAR, DoRothEA confidence D; PMID 17531812]
Transcription factors without a cited paper, each regulates transcription of [this gene product]: BRF2 [ReMap, DoRothEA confidence D]; CTCF, E2F1, ETS1, FOS, TFAP2C [PAZAR, DoRothEA confidence D]; EGR1, SPI1 [ENCODE-proximal, HOCOMOCO, PAZAR, DoRothEA confidence C]; HBP1 [ARACNe-GTEx, ReMap, DoRothEA confidence C]; MITF [HOCOMOCO, JASPAR, PAZAR, DoRothEA confidence C]; NFE2, USF1, USF2 [ENCODE-proximal]

Target: VPS26A
Identifier: O75436
Protein name: Vacuolar protein sorting-associated protein 26A